One subsystem of EMBL GEMs Catelliglobosispora koreensis DSM 44566, a genome-scale metabolic model of Catelliglobosispora koreensis DSM 44566: 7 reactions and 6 genes.
The model file names no subsystems; reactions are grouped by the subsystem or pathway that their identifiers have in BiGG, VMH, KEGG or MetaCyc, so a group may be only a fragment of its pathway.

reaction | equation | compartment | EC | gene rule | PMID
Arginase | L-Arginine + H2O → Urea + L Ornithine | cytosol | 3.5.3.1 | WP_083929627.1 | -
Ornithine transaminase | 2-Oxoglutarate + L Ornithine → L-Glutamate + L-Glutamate 5-semialdehyde | cytosol | 2.6.1.13 | WP_020525015.1 | -
Dihydroxy acid dehydratase  2 3 dihydroxy 3 methylpentanoate | (R)-2,3-Dihydroxy-3-methylpentanoate → H2O + R 2 Oxo 3 methylpentanoate | cytosol | - | - | -
Isoleucine dehydrogenase | H2O + L-Isoleucine + NAD+ ⇌ H+ + NADH + Ammonium + R 2 Oxo 3 methylpentanoate | cytosol | 1.4.1.20, 1.4.1.9 | WP_020522550.1 | -
Imidazolonepropionase | H2O + 4-Imidazolone-5-propanoate → N-Formimidoyl-L-glutamate | cytosol | 3.5.2, 3.5.2.7 | WP_020525437.1 | -
O succinylhomoserine lyase  methanethiol | O-Succinyl-L-homoserine + Methanethiol → H+ + L-Methionine + Succinate | cytosol | 4.2.99.9 | WP_020523351.1 | -
Tryptophanase  L cysteine | L-Cysteine + H2O → H+ + Hydrogen sulfide + Ammonium + Pyruvate | cytosol | 4.4.1.1, 4.4.1.28, 4.4.1.8 | WP_020522227.1 | -

Subsystem: Amino acids and related molecules